IMP biosynthesis via de novo pathway in Mesobaculum littorinae

Class: Purine metabolism. Proteins placed by automatic annotation (unreviewed entries).

Sub-pathway: IMP from 5-formamido-1-(5-phospho-D-ribosyl)imidazole-4-carboxamide
Step 1 of 1: IMP cyclohydrolase (EC 3.5.4.10); phosphoribosylaminoimidazolecarboxamide formyltransferase (EC 2.1.2.3). Genes: purH (EKE94_09890, A0A438AGG8)
  IMP + H2O = 5-formamido-1-(5-phospho-D-ribosyl)imidazole-4-carboxamide [RHEA:18445]
  (6R)-10-formyltetrahydrofolate + 5-amino-1-(5-phospho-beta-D-ribosyl)imidazole-4-carboxamide = 5-formamido-1-(5-phospho-D-ribosyl)imidazole-4-carboxamide + (6S)-5,6,7,8-tetrahydrofolate [RHEA:22192]

Sub-pathway: N(1)-(5-phospho-D-ribosyl)glycinamide from 5-phospho-alpha-D-ribose 1-diphosphate
Step 1 of 2: amidophosphoribosyltransferase (EC 2.4.2.14). Genes: purF (EKE94_02500, A0A438ANA4)
  5-phospho-beta-D-ribosylamine + L-glutamate + diphosphate = 5-phospho-alpha-D-ribose 1-diphosphate + L-glutamine + H2O [RHEA:14905]
Step 2 of 2: phosphoribosylamine--glycine ligase (EC 6.3.4.13). Genes: purD (EKE94_00630, A0A438AKZ0)
  5-phospho-beta-D-ribosylamine + glycine + ATP = N(1)-(5-phospho-beta-D-ribosyl)glycinamide + ADP + phosphate + H(+) [RHEA:17453]

Sub-pathway: N(2)-formyl-N(1)-(5-phospho-D-ribosyl)glycinamide from N(1)-(5-phospho-D-ribosyl)glycinamide (10-formyl THF route)
Step 1 of 1: phosphoribosylglycinamide formyltransferase 1 (EC 2.1.2.2). Genes: purN (EKE94_01270, A0A438AKZ8)
  N(1)-(5-phospho-beta-D-ribosyl)glycinamide + (6R)-10-formyltetrahydrofolate = N(2)-formyl-N(1)-(5-phospho-beta-D-ribosyl)glycinamide + (6S)-5,6,7,8-tetrahydrofolate + H(+) [RHEA:15053]

Sub-pathway: 5-amino-1-(5-phospho-D-ribosyl)imidazole from N(2)-formyl-N(1)-(5-phospho-D-ribosyl)glycinamide
Step 1 of 2: phosphoribosylformylglycinamidine synthase (EC 6.3.5.3). Genes: purL (EKE94_00730, A0A438AKY0), purS (EKE94_02050, A0A438AL77)
  N(2)-formyl-N(1)-(5-phospho-beta-D-ribosyl)glycinamide + L-glutamine + ATP + H2O = 2-formamido-N(1)-(5-O-phospho-beta-D-ribosyl)acetamidine + L-glutamate + ADP + phosphate + H(+) [RHEA:17129]
Step 1 of 2: phosphoribosylformylglycinamidine synthase (EC 6.3.5.3); glutaminase (EC 3.5.1.2). Genes: purQ (EKE94_02055, A0A438ALD8)
  N(2)-formyl-N(1)-(5-phospho-beta-D-ribosyl)glycinamide + L-glutamine + ATP + H2O = 2-formamido-N(1)-(5-O-phospho-beta-D-ribosyl)acetamidine + L-glutamate + ADP + phosphate + H(+) [RHEA:17129]
  L-glutamine + H2O = L-glutamate + NH4(+) [RHEA:15889]
Step 2 of 2: phosphoribosylformylglycinamidine cyclo-ligase (EC 6.3.3.1). Genes: purM (EKE94_01265, A0A438AKJ9)
  2-formamido-N(1)-(5-O-phospho-beta-D-ribosyl)acetamidine + ATP = 5-amino-1-(5-phospho-beta-D-ribosyl)imidazole + ADP + phosphate + H(+) [RHEA:23032]

Sub-pathway: 5-amino-1-(5-phospho-D-ribosyl)imidazole-4-carboxylate from 5-amino-1-(5-phospho-D-ribosyl)imidazole (N5-CAIR route)
Step 1 of 2: 5-(carboxyamino)imidazole ribonucleotide synthase (EC 6.3.4.18). Genes: purK (EKE94_00075, A0A438AK02)
  5-amino-1-(5-phospho-beta-D-ribosyl)imidazole + hydrogencarbonate + ATP = 5-carboxyamino-1-(5-phospho-D-ribosyl)imidazole + ADP + phosphate + 2 H(+) [RHEA:19317]
Step 2 of 2: 5-(carboxyamino)imidazole ribonucleotide mutase (EC 5.4.99.18). Genes: purE (EKE94_00080, A0A438AKB3)
  5-carboxyamino-1-(5-phospho-D-ribosyl)imidazole + H(+) = 5-amino-1-(5-phospho-D-ribosyl)imidazole-4-carboxylate [RHEA:13193]

Sub-pathway: 5-amino-1-(5-phospho-D-ribosyl)imidazole-4-carboxamide from 5-amino-1-(5-phospho-D-ribosyl)imidazole-4-carboxylate
Step 1 of 2: phosphoribosylaminoimidazolesuccinocarboxamide synthase (EC 6.3.2.6). Genes: purC (EKE94_02045, A0A438ALL8)
  5-amino-1-(5-phospho-D-ribosyl)imidazole-4-carboxylate + L-aspartate + ATP = (2S)-2-[5-amino-1-(5-phospho-beta-D-ribosyl)imidazole-4-carboxamido]succinate + ADP + phosphate + 2 H(+) [RHEA:22628]
Step 2 of 2: adenylosuccinate lyase (EC 4.3.2.2). Genes: EKE94_06580 (A0A438AIS2)
  N(6)-(1,2-dicarboxyethyl)-AMP = fumarate + AMP [RHEA:16853]
  (2S)-2-[5-amino-1-(5-phospho-beta-D-ribosyl)imidazole-4-carboxamido]succinate = 5-amino-1-(5-phospho-beta-D-ribosyl)imidazole-4-carboxamide + fumarate [RHEA:23920]

Sub-pathway: formate from 10-formyl-5,6,7,8-tetrahydrofolate
Step 1 of 1: formyltetrahydrofolate deformylase (EC 3.5.1.10). Genes: purU (EKE94_10445, A0A438AGS5)
  (6R)-10-formyltetrahydrofolate + H2O = (6S)-5,6,7,8-tetrahydrofolate + formate + H(+) [RHEA:19833]

Not placed at a step:
Other members. Genes: EKE94_15955 (A0A438ADS0)
